Cysteine biosynthesis in Paeniclostridium sordellii AM370

Genome GCF_002865995.1 (Clostridia); 3 of 8 orthologous groups present.

- CysI, Sulfite reductase beta subunit (hemoprotein) (COG0155; EC 1.8.1.2): RSJ16_RS11430 (WP_057537088.1, 516 aa)
- CysE, Serine acetyltransferase (COG1045; EC 2.3.1.30): RSJ16_RS08065 (WP_101508621.1, 173 aa), RSJ16_RS13995 (WP_101509159.1, 177 aa)
- CysK, Cysteine synthase (COG0031; EC 2.5.1.47): RSJ16_RS08060 (WP_101508620.1, 298 aa)
Not found in this genome: CysN (COG2895), MET3 (COG2046), CysC (COG0529), CysH (COG0175), CysJ (COG0369)
